A KEGG organism pathway
Organism: Bacteroides eggerthii (Prokaryotes > Bacteria > Bacteroidota > Bacteroides)
Derived from the reference map by orthology, which does not show that the pathway is active here.

Reactions
  Succinate + Quinone => Fumarate + Hydroquinone. Quinone + Succinate <=> Hydroquinone + Fumarate (R02164, EC 1.3.5.1). Catalysed by succinate dehydrogenase flavoprotein subunit: frdA (INE88_01854); succinate dehydrogenase iron-sulfur subunit: frdB (INE88_01853); succinate dehydrogenase cytochrome b subunit: INE88_01855.
  Ubiquinone + NADH + H+ => Ubiquinol + NAD+. Ubiquinone + NADH + H+ + 4 H+ <=> Ubiquinol + NAD+ + 4 H+ (R11945, EC 7.1.1.2). Catalysed by NADH-quinone oxidoreductase subunit A: ndhC (INE88_02578); NADH-quinone oxidoreductase subunit B: nqo6 (INE88_02577); NADH-quinone oxidoreductase subunit H: nuoH (INE88_02575); NADH-quinone oxidoreductase subunit I: INE88_02573; NADH-quinone oxidoreductase subunit J: nuoJ (INE88_02572); NADH-quinone oxidoreductase subunit K: nuoK (INE88_02571); NADH-quinone oxidoreductase subunit L: nuoL (INE88_02570); NADH-quinone oxidoreductase subunit M: ndhD1 (INE88_02569); NADH-quinone oxidoreductase subunit N: ndhB (INE88_02568); NADH-quinone oxidoreductase subunit C/D: INE88_02576.

Other genes on the map
  INE88_03731: NADH dehydrogenase-like protein [K03885; EC 1.6.5.9]
  cydA (INE88_03416): Cytochrome bd-I ubiquinol oxidase subunit 1 [K00425; EC 7.1.1.7]
  cydB (INE88_03417): Cytochrome bd-I ubiquinol oxidase subunit 2 [K00426; EC 7.1.1.7]
  atpA (INE88_03667): ATP synthase subunit alpha [K02111; EC 7.1.2.2, 7.2.2.1]
  atpD (INE88_03660): ATP synthase subunit beta [K02112; EC 7.1.2.2, 7.2.2.1]
  atpG (INE88_03668): ATP synthase gamma chain [K02115]
  atpH (INE88_03666): ATP synthase subunit delta [K02113]
  atpC (INE88_03661): ATP synthase epsilon chain [K02114]
  INE88_03663: ATP synthase A chain [K02108]
  atpF (INE88_03665): ATP synthase subunit b [K02109]
  INE88_03664: ATP synthase subunit C [K02110]
  ntpA (INE88_04098): V-type sodium ATPase catalytic subunit A [K02117; EC 7.1.2.2, 7.2.2.1]
  ntpB (INE88_04097): V-type sodium ATPase subunit B [K02118]
  INE88_04096: ATP synthase subunit D [K02120]
  INE88_04100: ATP_synt_b: ATP synthase F0, B subunit [K02121]
  INE88_04095: V-type ATPase 116kDa subunit family protein [K02123]
  ntpK (INE88_04094): V-type sodium ATPase subunit K [K02124]
  ppk (INE88_00933): Polyphosphate kinase [K00937; EC 2.7.4.1]

This pathway is Oxidative phosphorylation - Bacteroides eggerthii.
KEGG pathway beg00190
Class: Metabolism > Energy metabolism

Modules complete in this genome
  F-type ATPase, prokaryotes and chloroplasts (M00157)
